A KEGG organism pathway
Organism: Limosilactobacillus frumenti (Prokaryotes > Bacteria > Bacilli > Limosilactobacillus)
The steps and any description are KEGG's general ones. This genome's genes are matched to them by orthology.

Reactions:
* 3-Phospho-D-glycerate => 3-Phospho-D-glyceroyl phosphate. ATP + 3-Phospho-D-glycerate <=> ADP + 3-Phospho-D-glyceroyl phosphate (R01512, EC 2.7.2.3). Catalysed by phosphoglycerate kinase: LF145_02005.
* 3-Phospho-D-glyceroyl phosphate => D-Glyceraldehyde 3-phosphate. D-Glyceraldehyde 3-phosphate + Orthophosphate + NAD+ <=> 3-Phospho-D-glyceroyl phosphate + NADH + H+ (R01061, EC 1.2.1.12). Catalysed by glyceraldehyde 3-phosphate dehydrogenase (phosphorylating): gap (LF145_02000).
* D-Glyceraldehyde 3-phosphate <=> Glycerone phosphate (R01015, EC 5.3.1.1). Catalysed by triosephosphate isomerase (TIM): LF145_02010, LF145_04005.
* D-Ribose 5-phosphate <=> D-Ribulose 5-phosphate (R01056, EC 5.3.1.6). Catalysed by ribose 5-phosphate isomerase A: rpiA (LF145_01590).
* D-Xylulose 5-phosphate => D-Ribulose 5-phosphate. D-Ribulose 5-phosphate <=> D-Xylulose 5-phosphate (R01529, EC 5.1.3.1). Catalysed by ribulose-phosphate 3-epimerase: LF145_05010.

This pathway is Carbon fixation in photosynthetic organisms - Limosilactobacillus frumenti.
KEGG pathway lfn00710
Class: Metabolism > Energy metabolism
